Organism: Thalassoglobus neptunius. Proteins placed by automatic annotation (unreviewed entries).

Sub-pathway: D-glyceraldehyde 3-phosphate and acetaldehyde from 2-deoxy-alpha-D-ribose 1-phosphate
Step 2 of 2: deoxyribose-phosphate aldolase (EC 4.1.2.4). Genes: deoC1 (KOR42_54070, A0A5C5UZN9)
  2-deoxy-D-ribose 5-phosphate = D-glyceraldehyde 3-phosphate + acetaldehyde [RHEA:12821]

Pathway: 2-deoxy-D-ribose 1-phosphate degradation (carbohydrate degradation) in Thalassoglobus neptunius.
